L-lysine degradation via saccharopine pathway in Rubrobacter xylanophilus

Class: Amino-acid degradation. Proteins placed by automatic annotation (unreviewed entries).

Sub-pathway: glutaryl-CoA from L-lysine
Step 6 of 6: dihydrolipoyllysine-residue succinyltransferase (EC 2.3.1.61). Genes: sucB (RxyAA322_17220, A0A510HIW3)
  N(6)-[(R)-dihydrolipoyl]-L-lysyl-[protein] + succinyl-CoA = N(6)-[(R)-S(8)-succinyldihydrolipoyl]-L-lysyl-[protein] + CoA [RHEA:15213]
